MapMan bin: Protein modification > lipidation > Cys-linked prenylation > farnesyl-L-cysteine lyase (FLCY)
Species: Oryza sativa ssp. indica
Database: MapMan bin assignment (PLAZA 5.0)
Identifier: 18.3.2.2
Parent bin: Protein modification > lipidation > Cys-linked prenylation

Genes assigned to this bin (1):
- OsR498G0409544100.01
